# Galactose metabolism - Leptotrichia hofstadii
KEGG pathway lhf00052
Organism: Leptotrichia hofstadii (Prokaryotes > Bacteria > Fusobacteriota > Leptotrichia)
Derived from the reference map by orthology, which does not show that the pathway is active here.
Only part of this genome's gene assignments is listed here.
Class: Metabolism > Carbohydrate metabolism

Reactions:
- UDP-alpha-D-galactose <=> UDP-glucose. UDP-glucose <=> UDP-alpha-D-galactose (R00291, EC 5.1.3.2). Catalysed by UDP-glucose 4-epimerase: JCM16775_0260.
- D-Tagatose 6-phosphate <=> D-Tagatose 1,6-bisphosphate. D-Tagatose 6-phosphate + ATP <=> D-Tagatose 1,6-bisphosphate + ADP (R03236, EC 2.7.1.11, 2.7.1.144). Catalysed by 6-phosphofructokinase 1: JCM16775_1428; tagatose 6-phosphate kinase: lacC (JCM16775_1977).
- D-Tagatose 1,6-bisphosphate <=> Glycerone phosphate + D-Glyceraldehyde 3-phosphate (R01069, EC 4.1.2.40). Catalysed by tagatose 1,6-diphosphate aldolase: lacD (JCM16775_1976).
- D-Tagatose 6-phosphate <=> D-Tagatose 1,6-bisphosphate. CTP + D-Tagatose 6-phosphate <=> CDP + D-Tagatose 1,6-bisphosphate (R03237, EC 2.7.1.11). Catalysed by 6-phosphofructokinase 1: JCM16775_1428.
- D-Tagatose 6-phosphate <=> D-Tagatose 1,6-bisphosphate. UTP + D-Tagatose 6-phosphate <=> UDP + D-Tagatose 1,6-bisphosphate (R03238, EC 2.7.1.11). Catalysed by 6-phosphofructokinase 1: JCM16775_1428.
- D-Tagatose 6-phosphate <=> D-Tagatose 1,6-bisphosphate. ITP + D-Tagatose 6-phosphate <=> IDP + D-Tagatose 1,6-bisphosphate (R03239, EC 2.7.1.11). Catalysed by 6-phosphofructokinase 1: JCM16775_1428.
- alpha-D-Glucose <=> alpha-D-Glucose 6-phosphate. ATP + alpha-D-Glucose <=> ADP + alpha-D-Glucose 6-phosphate (R01786, EC 2.7.1.2). Catalysed by glucokinase: JCM16775_1148.
- Lactose => Lactose 6'-phosphate. Protein N(pi)-phospho-L-histidine + Lactose <=> Protein histidine + Lactose 6'-phosphate (R04393, EC 2.7.1.207). Catalysed by lactose PTS system EIIA component: JCM16775_1975; lactose PTS system EIICB component: lacE (JCM16775_1974).
- Lactose 6'-phosphate => D-Galactose 6-phosphate. Lactose 6'-phosphate + H2O <=> beta-D-Glucose + D-Galactose 6-phosphate (R03256, EC 3.2.1.85). Catalysed by 6-phospho-beta-galactosidase: lacG2 (JCM16775_1973).
- D-Galactose 6-phosphate <=> D-Tagatose 6-phosphate (R03240, EC 5.3.1.26). Catalysed by galactose-6-phosphate isomerase: lacB (JCM16775_1978), lacA (JCM16775_1979).
- Sucrose => D-Glucose + D-Fructose. Sucrose + H2O <=> D-Fructose + D-Glucose (R00801, EC 3.2.1.26). Catalysed by beta-fructofuranosidase: JCM16775_1878.
- Raffinose => Melibiose. Raffinose + H2O <=> Melibiose + D-Fructose (R02410, EC 3.2.1.26). Catalysed by beta-fructofuranosidase: JCM16775_1878.
- Stachyose => D-Gal alpha 1->6D-Gal alpha 1->6D-Glucose. Stachyose + H2O <=> D-Gal alpha 1->6D-Gal alpha 1->6D-Glucose + D-Fructose (R03635, EC 3.2.1.26). Catalysed by beta-fructofuranosidase: JCM16775_1878.
- D-Glucose 1-phosphate <=> UDP-glucose. UTP + D-Glucose 1-phosphate <=> Diphosphate + UDP-glucose (R00289, EC 2.7.7.9). Catalysed by UTP--glucose-1-phosphate uridylyltransferase: JCM16775_1300.
- D-Glucose 1-phosphate <=> alpha-D-Glucose 6-phosphate (R00959, EC 5.4.2.2). Catalysed by phosphoglucomutase: JCM16775_0208.
